Growth and developmental processes

Organism: Amborella trichopoda
Source: Plant Reactome R-ATR-9030769; GO: developmental process (GO:0032502)

Inferred computationally, by protein orthology, from the curated rice pathway; names of forms and residue numbers follow that pathway's proteins.

Contains the pathways:
- Reproductive structure development
- Vegetative structure development

Genes (sub-pathways included) (113): ADG1, AMTR_s00004p00175690, AMTR_s00010p00239530, AMTR_s00031p00205960, AMTR_s01065p00004230, AP1, ARF6, BEH4, BSL1, CHR4, COP1, DBE1, DEX1, DGL1, EMB2729, ETT, FAS1, GATB, GBSS1, GNA1, IAA31, ISA3, LDA, LOC18422474, LOC18422521, LOC18423567, LOC18423688, LOC18424058, LOC18424132, LOC18425534, LOC18426174, LOC18426343, LOC18426688, LOC18427100, LOC18427104, LOC18427150, LOC18428291, LOC18428740, LOC18429439, LOC18429752, LOC18429881, LOC18431035, LOC18431049, LOC18431258, LOC18431325, LOC18431341, LOC18431441, LOC18432154, LOC18432608, LOC18432994, LOC18433036, LOC18433595, LOC18433752, LOC18433937, LOC18434032, LOC18434362, LOC18434407, LOC18434907, LOC18434912, LOC18435544, LOC18436127, LOC18436136, LOC18436641, LOC18436667, LOC18437413, LOC18438178, LOC18438308, LOC18438403, LOC18439523, LOC18439903, LOC18440520, LOC18440755, LOC18440842, LOC18441379, LOC18441384, LOC18442679, LOC18442778, LOC18442852, LOC18443104, LOC18443450, LOC18443756, LOC18443830, LOC18443884, LOC18443969, LOC18444167, LOC18445017, LOC18445622, LOC18446288, LOC18446914, LOC18447169, LOC18447736, LOC18447871, LOC18447905, LOC18448130, LOC18448504, LOC18448561, LOC18448615, LOC18448697, LOC18995765, LOC18995789, LOC18995790, MP, ORC3, PGM, PIL5, PP2A-4, SPK1, SS1, SS2, SS3, SS4, VRN5, arf8